MapMan bin: RNA processing > RNA 3'-end processing > mRNA polyadenylation > poly(A) RNA polymerase activity
Species: Anthoceros agrestis
Database: MapMan bin assignment (PLAZA 5.0)
Identifier: 16.3.1.1
Parent bin: RNA processing > RNA 3'-end processing > mRNA polyadenylation
Child terms with annotated genes: RNA processing > RNA 3'-end processing > mRNA polyadenylation > poly(A) RNA polymerase activity > poly(A) RNA polymerase regulatory protein (1)

RNA processing > RNA 3'-end processing > mRNA polyadenylation > poly(A) RNA polymerase activity > poly(A) RNA polymerase regulatory protein (1):
- AagrBONN_evm.TU.Sc2ySwM_228.4366
